753.27 (emmamglass/Bacterial_Pathogens_GENRE_Database): Vitamin B6 metabolism
Organism: Pasteurella canis
13 reactions and 7 genes.
The model file names no subsystems; reactions are grouped by the subsystem or pathway that their identifiers have in BiGG, VMH, KEGG or MetaCyc, so a group may be only a fragment of its pathway.
Gene identifiers with a prefix, such as mpli:E1742_13285, appear to be sequence matches in KEGG and can belong to other species.

1. 2.7.1.35 (Plastidal) (rxn38692_c), EC 2.7.1.-
   Pyridoxol + ATP <-> Pyridoxine phosphate + ADP + H+  (cytosol)
   Genes: pdag:4362423_00891

2. 1.4.3.5 (Plastidal) (rxn38693_c)
   O2 + Pyridoxine phosphate -> Pyridoxal phosphate + H2O2  (cytosol)
   Genes: mpli:E1742_13285

3. Rxnbwi-11.D (rxn38691_c), EC 2.7.1.35
   Pyridoxal + ATP <-> Pyridoxal phosphate + ADP + H+  (cytosol)
   Genes: pdag:4362423_00891

4. 2.7.1.35 (Plastidal) (rxn38694_c)
   PM + ATP <-> Pyridoxamine phosphate + ADP + H+  (cytosol)
   Genes: pdag:4362423_00891

5. 1.4.3.5 (Plastidal) (rxn31960_c)
   H2O + O2 + Pyridoxamine phosphate -> NH3 + Pyridoxal phosphate + H2O2  (cytosol)
   Genes: mpli:E1742_13285

6. Pyridoxine:oxygen oxidoreductase (deaminating) (rxn01252_c), EC 1.1.3.12, 1.4.3.5
   O2 + Pyridoxol -> H2O2 + Pyridoxal  (cytosol)
   Genes: mpli:E1742_13285

7. Pyridoxine:NADP+ 4-oxidoreductase (rxn01249_c), EC 1.1.1.65
   Pyridoxol + NADP <-> NADPH + H+ + Pyridoxal  (cytosol)

8. Pyridoxamine:oxygen oxidoreductase (deaminating) (rxn01251_c), EC 1.4.3.5
   PM + H2O + O2 -> NH3 + H2O2 + Pyridoxal  (cytosol)
   Genes: mpli:E1742_13285

9. O-Phospho-4-hydroxy-L-threonine phospho-lyase (adding water) (rxn03446_c), EC 4.2.3.1
   4-(Phosphonooxy)-threonine + H2O -> 4-Hydroxy-L-threonine + Phosphate  (cytosol)
   Genes: pdag:4362423_00422

10. NAD-dependent threonine 4-phosphate dehydrogenase (rxn03951_c), EC 1.1.1.262
   NAD + 4-(Phosphonooxy)-threonine <-> 2-Amino-3-oxo-4-phosphonooxybutyrate + NADH + H+  (cytosol)
   Genes: rhj:HZY79_12550 or pmu:PM1650

11. rxn05116 (rxn05116_c)
   H+ + 2-Amino-3-oxo-4-phosphonooxybutyrate -> CO2 + 3-Amino-2-oxopropyl phosphate  (cytosol)
   Genes: rhj:HZY79_12550 or pmu:PM1650

12. pyridoxine 5'-phosphate synthase (rxn04070_c), EC 2.6.99.2
   3-Amino-2-oxopropyl phosphate + 1-deoxy-D-xylulose5-phosphate -> 2 H2O + Phosphate + H+ + Pyridoxine phosphate  (cytosol)
   Genes: ctt:CtCNB1_0984

13. O-Phospho-4-hydroxy-L-threonine:2-oxoglutarate aminotransferase (rxn03445_c), EC 2.6.1.52
   4-(Phosphonooxy)-threonine + 2-Oxoglutarate <-> 2-Oxo-3-hydroxy-4-phosphobutanoate + L-Glutamate  (cytosol)
   Genes: pdag:4362423_01127

Genes: pdag:4362423_00891, mpli:E1742_13285, ctt:CtCNB1_0984, pdag:4362423_00422, rhj:HZY79_12550, pmu:PM1650, pdag:4362423_01127